A KEGG organism pathway
Organism: Oecophyllibacter saccharovorans (Prokaryotes > Bacteria > Alphaproteobacteria > Oecophyllibacter)
Derived from the reference map by orthology, which does not show that the pathway is active here.
Only part of this genome's gene assignments is listed here.

Genes:
* ffs (E3E11_05160): signal recognition particle 4.5S RNA [K01983]
* secA (E3E11_06305): preprotein translocase subunit SecA [K03070; EC 7.4.2.8]
* secD (E3E11_08295): preprotein translocase subunit SecD [K03072]
* secE (E3E11_04645): preprotein translocase subunit SecE [K03073]
* secF (E3E11_08290): preprotein translocase subunit SecF [K03074]
* secG (E3E11_07860): preprotein translocase subunit SecG [K03075]
* secY (E3E11_01725): preprotein translocase subunit SecY [K03076]
* lepB (E3E11_07105): signal peptidase I [K03100; EC 3.4.21.89]
* lspA (E3E11_04790): signal peptidase II [K03101; EC 3.4.23.36]
* E3E11_01190: signal recognition particle protein [K03106; EC 3.6.5.4]
* ftsY (E3E11_05080): fused signal recognition particle receptor [K03110]
* tatA (E3E11_04775): sec-independent protein translocase protein TatA [K03116]
* tatC (E3E11_06920): sec-independent protein translocase protein TatC [K03118]
* yajC (E3E11_07075): preprotein translocase subunit YajC [K03210]
* yidC (E3E11_07205): YidC/Oxa1 family membrane protein insertase [K03217]

The pathway described above: Protein export - Oecophyllibacter saccharovorans
KEGG pathway neh03060
Class: Genetic Information Processing > Folding, sorting and degradation
